L-threonine degradation via oxydo-reductase pathway in Thermoflavimicrobium daqui

Class: Amino-acid degradation. Proteins placed by automatic annotation (unreviewed entries).

Sub-pathway: glycine from L-threonine
Step 1 of 2: L-threonine 3-dehydrogenase (EC 1.1.1.103). Genes: tdh (DL897_05375, A0A364K878)
  L-threonine + NAD(+) = (2S)-2-amino-3-oxobutanoate + NADH + H(+) [RHEA:13161]
